A KEGG organism pathway
Organism: Pseudomonas savastanoi pv. phaseolicola 1448A (Prokaryotes > Bacteria > other Gammaproteobacteria > Pseudomonas)
Genes are placed on KEGG's reference pathway by orthology. The organism may not use every step.

Reaction sequence 1:
Step 1: Betaine => N,N-Dimethylglycine. Betaine + NADH + H+ + Oxygen <=> N,N-Dimethylglycine + NAD+ + Formaldehyde + H2O (R13016, EC 1.14.13.251). Catalysed by glycine betaine monooxygenase A: PSPPH_4806; glycine betaine monooxygenase B: PSPPH_4805.
Step 2: N,N-Dimethylglycine => Sarcosine. N,N-Dimethylglycine + 2 Oxidized ferredoxin + H2O <=> Sarcosine + Formaldehyde + 2 Reduced ferredoxin + 2 H+ (R13028, EC 1.5.7.3). Catalysed by N,N-dimethylglycine/sarcosine dehydrogenase: noxB (PSPPH_4811); N,N-dimethylglycine/sarcosine dehydrogenase ferredoxin subunit: PSPPH_4810; N,N-dimethylglycine/sarcosine catabolism electron transfer flavoprotein subunit alpha: PSPPH_4809; N,N-dimethylglycine/sarcosine catabolism electron transfer flavoprotein subunit beta: PSPPH_4808.
Step 3: Sarcosine => Glycine. Sarcosine + H2O + Oxygen <=> Glycine + Formaldehyde + Hydrogen peroxide (R00610, EC 1.5.3.1). Catalysed by sarcosine oxidase: PSPPH_3071; sarcosine oxidase, subunit alpha: PSPPH_2964, soxA (PSPPH_4753); sarcosine oxidase, subunit beta: PSPPH_2962, soxB (PSPPH_4751); sarcosine oxidase, subunit delta: PSPPH_2963, soxD (PSPPH_4752); sarcosine oxidase, subunit gamma: PSPPH_2965, soxG (PSPPH_4754). Alternatively: Sarcosine + Tetrahydrofolate + Oxygen <=> Glycine + 5,10-Methylenetetrahydrofolate + Hydrogen peroxide (R12967, EC 1.5.3.24). Catalysed by sarcosine oxidase, subunit alpha: PSPPH_2964, soxA; sarcosine oxidase, subunit beta: PSPPH_2962, soxB; sarcosine oxidase, subunit delta: PSPPH_2963, soxD; sarcosine oxidase, subunit gamma: PSPPH_2965, soxG. Alternatively: Sarcosine + 2 Oxidized ferredoxin + H2O <=> Glycine + Formaldehyde + 2 Reduced ferredoxin + 2 H+ (R13029, EC 1.5.7.3). Catalysed by N,N-dimethylglycine/sarcosine dehydrogenase: noxB; N,N-dimethylglycine/sarcosine dehydrogenase ferredoxin subunit: PSPPH_4810; N,N-dimethylglycine/sarcosine catabolism electron transfer flavoprotein subunit alpha: PSPPH_4809; N,N-dimethylglycine/sarcosine catabolism electron transfer flavoprotein subunit beta: PSPPH_4808.
Step 4: Glycine <=> L-Serine. 5,10-Methylenetetrahydrofolate + Glycine + H2O <=> Tetrahydrofolate + L-Serine (R00945, EC 2.1.2.1). Catalysed by glycine hydroxymethyltransferase: glyA1 (PSPPH_4327), glyA (PSPPH_4750).
Step 5: L-Serine => Pyruvate. L-Serine <=> Pyruvate + Ammonia (R00220, EC 4.3.1.17, 4.3.1.19). Catalysed by L-serine dehydratase: sdaA (PSPPH_3461); threonine dehydratase: ilvA1 (PSPPH_1669), ilvA2 (PSPPH_4878), ilvA3 (PSPPH_4879).

Reaction sequence 2:
Step 1: L-Aspartate => 4-Phospho-L-aspartate. ATP + L-Aspartate <=> ADP + 4-Phospho-L-aspartate (R00480, EC 2.7.2.4). Catalysed by aspartate kinase: PSPPH_3511.
Step 2: 4-Phospho-L-aspartate => L-Aspartate 4-semialdehyde. L-Aspartate 4-semialdehyde + Orthophosphate + NADP+ <=> 4-Phospho-L-aspartate + NADPH + H+ (R02291, EC 1.2.1.11). Catalysed by aspartate-semialdehyde dehydrogenase: asd (PSPPH_1955).
Step 3: L-Aspartate 4-semialdehyde <=> L-Homoserine. L-Homoserine + NAD+ <=> L-Aspartate 4-semialdehyde + NADH + H+ (R01773, EC 1.1.1.3). Catalysed by homoserine dehydrogenase: hom (PSPPH_1360). Alternatively: L-Homoserine + NADP+ <=> L-Aspartate 4-semialdehyde + NADPH + H+ (R01775, EC 1.1.1.3). Catalysed by homoserine dehydrogenase: hom.
Step 4: L-Homoserine => O-Phospho-L-homoserine. ATP + L-Homoserine <=> ADP + O-Phospho-L-homoserine (R01771, EC 2.7.1.39). Catalysed by phosphoserine / homoserine phosphotransferase: thrH (PSPPH_2050); homoserine kinase type II: thrB (PSPPH_0261).
Step 5: O-Phospho-L-homoserine => L-Threonine. O-Phospho-L-homoserine + H2O <=> L-Threonine + Orthophosphate (R01466, EC 4.2.3.1). Catalysed by threonine synthase: thrC (PSPPH_1361).

Reaction sequence 3:
Step 1: 3-Phospho-D-glycerate <=> 3-Phosphonooxypyruvate. 3-Phospho-D-glycerate + NAD+ <=> 3-Phosphonooxypyruvate + NADH + H+ (R01513, EC 1.1.1.95). Catalysed by D-3-phosphoglycerate dehydrogenase / 2-oxoglutarate reductase: serA (PSPPH_4885).
Step 2: 3-Phosphonooxypyruvate <=> O-Phospho-L-serine. O-Phospho-L-serine + 2-Oxoglutarate <=> 3-Phosphonooxypyruvate + L-Glutamate (R04173, EC 2.6.1.52). Catalysed by phosphoserine aminotransferase: serC (PSPPH_3666).
Step 3: O-Phospho-L-serine => L-Serine. O-Phospho-L-serine + H2O <=> L-Serine + Orthophosphate (R00582, EC 3.1.3.3). Catalysed by phosphoserine phosphatase: PSPPH_0550; phosphoserine / homoserine phosphotransferase: thrH.

Reaction sequence 4:
Step 1: Choline => Betaine aldehyde. Choline + Acceptor <=> Betaine aldehyde + Reduced acceptor (R01025, EC 1.1.99.1). Catalysed by choline dehydrogenase: betA (PSPPH_4766).
Step 2: Betaine aldehyde => Betaine. Betaine aldehyde + NAD+ + H2O <=> Betaine + NADH + 2 H+ (R02565, EC 1.2.1.8). Catalysed by betaine-aldehyde dehydrogenase: betB (PSPPH_4767). Alternatively: Betaine aldehyde + NADP+ + H2O <=> Betaine + NADPH + 2 H+ (R02566, EC 1.2.1.8). Catalysed by betaine-aldehyde dehydrogenase: betB.

Reaction sequence 5:
Step 1: Glycine + Lipoylprotein <=> [Protein]-S8-aminomethyldihydrolipoyllysine + CO2 (R03425, EC 1.4.4.2). Catalysed by glycine cleavage system P protein (glycine dehydrogenase): gcvP (PSPPH_1162).
Step 2: [Protein]-S8-aminomethyldihydrolipoyllysine + Tetrahydrofolate <=> Dihydrolipoylprotein + 5,10-Methylenetetrahydrofolate + Ammonia (R04125, EC 2.1.2.10). Catalysed by glycine cleavage system T protein (aminomethyltransferase): gcvT1 (PSPPH_0234), gcvT2 (PSPPH_1161).
Step 3: Dihydrolipoylprotein => Lipoylprotein. Dihydrolipoylprotein + NAD+ <=> Lipoylprotein + NADH + H+ (R03815, EC 1.8.1.4). Catalysed by dihydrolipoyl dehydrogenase: lpdA (PSPPH_1982).
Step 4: From the substrate of step 2: Glycine + Tetrahydrofolate => Ammonia + 5,10-Methylenetetrahydrofolate. Glycine + Tetrahydrofolate + NAD+ <=> 5,10-Methylenetetrahydrofolate + Ammonia + CO2 + NADH + H+ (R01221, EC 1.4.1.27). Catalysed by glycine cleavage system P protein (glycine dehydrogenase): gcvP; dihydrolipoyl dehydrogenase: lpdA; glycine cleavage system T protein (aminomethyltransferase): gcvT1, gcvT2; glycine cleavage system H protein: gcvH1 (PSPPH_0235), gcvH2 (PSPPH_1163).

Further reactions:
  L-Aspartate 4-semialdehyde => L-2,4-Diaminobutanoate. L-Glutamate + L-Aspartate 4-semialdehyde <=> 2-Oxoglutarate + L-2,4-Diaminobutanoate (R06977, EC 2.6.1.76). Catalysed by diaminobutyrate-2-oxoglutarate transaminase: PSPPH_1912, PSPPH_2750, PSPPH_3754.
  L-2,4-Diaminobutanoate => 1,3-Diaminopropane. L-2,4-Diaminobutanoate <=> 1,3-Diaminopropane + CO2 (R07650, EC 4.1.1.86). Catalysed by L-2,4-diaminobutyrate decarboxylase: PSPPH_3755.
  L-Threonine <=> Glycine. L-Threonine <=> Glycine + Acetaldehyde (R00751, EC 4.1.2.48). Catalysed by threonine aldolase: PSPPH_3513.
  Aminoacetone => Methylglyoxal. Aminoacetone + H2O + Oxygen <=> Methylglyoxal + Ammonia + Hydrogen peroxide (R02529, EC 1.4.3.4). Catalysed by monoamine oxidase: PSPPH_0446, PSPPH_2349.
  Glycine <=> L-Allothreonine. L-Allothreonine <=> Glycine + Acetaldehyde (R06171, EC 4.1.2.48). Catalysed by threonine aldolase: PSPPH_3513.
  L-Allothreonine => L-2-Amino-3-oxobutanoic acid. L-Allothreonine + NADP+ <=> L-2-Amino-3-oxobutanoic acid + NADPH + H+ (R10851, EC 1.1.1.381). Catalysed by 3-hydroxy acid dehydrogenase / malonic semialdehyde reductase: PSPPH_0597.
  L-Threonine => 2-Oxobutanoate. L-Threonine <=> 2-Oxobutanoate + Ammonia (R00996, EC 4.3.1.19). Catalysed by threonine dehydratase: ilvA1, ilvA2, ilvA3.
  L-Serine => Phosphatidylserine. CDP-diacylglycerol + L-Serine <=> CMP + Phosphatidylserine (R01800, EC 2.7.8.8). Catalysed by CDP-diacylglycerol---serine O-phosphatidyltransferase: pssA1 (PSPPH_0875).
  L-Serine => L-Tryptophan. L-Serine + Indoleglycerol phosphate <=> L-Tryptophan + D-Glyceraldehyde 3-phosphate + H2O (R02722, EC 4.2.1.20). Catalysed by tryptophan synthase alpha chain: trpA (PSPPH_0035); tryptophan synthase beta chain: trpB (PSPPH_0036).
  D-Glycerate <=> Hydroxypyruvate. D-Glycerate + NAD+ <=> Hydroxypyruvate + NADH + H+ (R01388, EC 1.1.1.81). Catalysed by glyoxylate/hydroxypyruvate/2-ketogluconate reductase: PSPPH_1099; glyoxylate/hydroxypyruvate reductase: PSPPH_5039.
  D-Glycerate <=> Hydroxypyruvate. D-Glycerate + NADP+ <=> Hydroxypyruvate + NADPH + H+ (R01392, EC 1.1.1.79, 1.1.1.81). Catalysed by glyoxylate/hydroxypyruvate/2-ketogluconate reductase: PSPPH_1099; glyoxylate/hydroxypyruvate reductase: PSPPH_5039.
  D-Glycerate => 2-Phospho-D-glycerate. D-Glycerate + ATP <=> 2-Phospho-D-glycerate + ADP (R08572, EC 2.7.1.165). Catalysed by glycerate 2-kinase: garK (PSPPH_3026).
  2-Phospho-D-glycerate <=> 3-Phospho-D-glycerate (R01518, EC 5.4.2.12). Catalysed by 2,3-bisphosphoglycerate-independent phosphoglycerate mutase: gpmI (PSPPH_4916).

Other genes on the map:
  PSPPH_4303: L-arginine:lysine amidinotransferase, putative [K28797; EC 2.1.4.3]

This pathway is Glycine, serine and threonine metabolism - Pseudomonas savastanoi pv. phaseolicola 1448A.
KEGG pathway psp00260
Class: Metabolism > Amino acid metabolism

Modules complete in this genome:
  Serine biosynthesis, glycerate-3P => serine (M00020)
  Threonine biosynthesis, aspartate => homoserine => threonine (M00018)
  Betaine biosynthesis, choline => betaine (M00555)
  Glycine cleavage system (M00621)
  Betaine degradation, bacteria, betaine => pyruvate (M00975)
